Organism: Liparis tanakae. Proteins placed by automatic annotation (unreviewed entries).

Sub-pathway: myo-inositol from D-glucose 6-phosphate
Step 1 of 2: inositol-3-phosphate synthase (EC 5.5.1.4). Genes: isyna1-a (EYF80_022758, A0A4Z2HNZ4)
  D-glucose 6-phosphate = 1D-myo-inositol 3-phosphate [RHEA:10716]
Step 2 of 2: inositol-phosphate phosphatase (EC 3.1.3.25). Genes: Impa1 (EYF80_050042, A0A4Z2FEZ5)
  a myo-inositol phosphate + H2O = myo-inositol + phosphate [RHEA:24056]
Step 2 of 2: inositol-phosphate phosphatase (EC 3.1.3.25); D-galactose 1-phosphate phosphatase (EC 3.1.3.94). Genes: IMPA1 (EYF80_050041, A0A4Z2FEX6)
  a myo-inositol phosphate + H2O = myo-inositol + phosphate [RHEA:24056]
  1D-myo-inositol 2-phosphate + H2O = myo-inositol + phosphate [RHEA:44152]
  1D-myo-inositol 4-phosphate + H2O = myo-inositol + phosphate [RHEA:30735]
  1D-myo-inositol 1-phosphate + H2O = myo-inositol + phosphate [RHEA:27670]
  glycerol 2-phosphate + H2O = glycerol + phosphate [RHEA:13105]
  adenosine 2'-phosphate + H2O = adenosine + phosphate [RHEA:37343]
  1D-myo-inositol 5-phosphate + H2O = myo-inositol + phosphate [RHEA:44156]
  alpha-D-glucose 1-phosphate + H2O = D-glucose + phosphate [RHEA:19933]
  alpha-D-galactose 1-phosphate + H2O = D-galactose + phosphate [RHEA:29315]
  1D-myo-inositol 3-phosphate + H2O = myo-inositol + phosphate [RHEA:30739]
  1D-myo-inositol 6-phosphate + H2O = myo-inositol + phosphate [RHEA:44160]
  beta-D-fructose 1-phosphate + H2O = D-fructose + phosphate [RHEA:35603]
  D-glucose 6-phosphate + H2O = D-glucose + phosphate [RHEA:16689]
  scyllo-inositol 1-phosphate + H2O = scyllo-inositol + phosphate [RHEA:82131]

Pathway: myo-inositol biosynthesis (polyol metabolism) in Liparis tanakae.
